Porphyrin metabolism - Deinococcus grandis
KEGG pathway dga00860
Organism: Deinococcus grandis (Prokaryotes > Bacteria > Deinococcota > Deinococcus)
Genes are placed on KEGG's reference pathway by orthology. The organism may not use every step.
Class: Metabolism > Metabolism of cofactors and vitamins

Porphyrins are a group of chemical compounds with the backbone ring structure consisting of four linked pyrrole units. Metal complexes of porphyrins, as well as those of corrinoids with the one-carbon shorter ring structure, play important biological roles. They include iron-containing heme, magnesium-containing chlorophyll, nickel-containing coenzyme F430 and cobalt-containing cobamide (such as vitamin B12 coenzyme) as shown in this map.

## Cobalamin biosynthesis, cobyrinate a,c-diamide => cobalamin (module M00122, complete in this genome)
Step 1: Cob(II)yrinate a,c diamide => Adenosyl cobyrinate a,c diamide. 2 ATP + 2 Cob(II)yrinate a,c diamide + [Reduced NADPH---hemoprotein reductase] <=> 2 Triphosphate + 2 Adenosyl cobyrinate a,c diamide + [Oxidized NADPH---hemoprotein reductase] (R12184, EC 2.5.1.17). Catalysed by cob(I)alamin adenosyltransferase: DEGR_15060; cob(I)alamin adenosyltransferase: DEGR_34810.
Step 2: Adenosyl cobyrinate a,c diamide => Adenosyl cobyrinate hexaamide. Adenosyl cobyrinate a,c diamide + 4 L-Glutamine + 4 ATP + 4 H2O <=> Adenosyl cobyrinate hexaamide + 4 L-Glutamate + 4 Orthophosphate + 4 ADP (R05225, EC 6.3.5.10). Catalysed by adenosylcobyric acid synthase: cobQ (DEGR_33220).
Step 3: Adenosyl cobyrinate hexaamide => Adenosyl cobinamide. ATP + Adenosyl cobyrinate hexaamide + (R)-1-Aminopropan-2-ol <=> ADP + Orthophosphate + Adenosyl cobinamide (R07302, EC 6.3.1.10). Catalysed by adenosylcobinamide-phosphate synthase: cobD (DEGR_33240).
Step 4: Adenosyl cobinamide => Adenosyl cobinamide phosphate. Adenosyl cobinamide + ATP <=> Adenosyl cobinamide phosphate + ADP (R05221, EC 2.7.1.156). Catalysed by adenosylcobinamide kinase / adenosylcobinamide-phosphate guanylyltransferase: DEGR_33210. Alternatively: Adenosyl cobinamide + GTP <=> Adenosyl cobinamide phosphate + GDP (R06558, EC 2.7.1.156). Catalysed by adenosylcobinamide kinase / adenosylcobinamide-phosphate guanylyltransferase: DEGR_33210.
- Alternative to steps 3-4: Adenosyl cobyrinate hexaamide => Adenosyl cobinamide phosphate. Adenosyl cobyrinate hexaamide + D-1-Aminopropan-2-ol O-phosphate + ATP <=> Adenosyl cobinamide phosphate + ADP + Orthophosphate (R06529, EC 6.3.1.10). Catalysed by adenosylcobinamide-phosphate synthase: cobD.
Step 5: Adenosyl cobinamide phosphate => Adenosine-GDP-cobinamide. Adenosyl cobinamide phosphate + GTP <=> Adenosine-GDP-cobinamide + Diphosphate (R05222, EC 2.7.7.62). Catalysed by adenosylcobinamide kinase / adenosylcobinamide-phosphate guanylyltransferase: DEGR_33210.
Step 6: New starting compound: Dimethylbenzimidazole => N1-(5-Phospho-alpha-D-ribosyl)-5,6-dimethylbenzimidazole. Nicotinate D-ribonucleotide + Dimethylbenzimidazole <=> Nicotinate + N1-(5-Phospho-alpha-D-ribosyl)-5,6-dimethylbenzimidazole + H+ (R04148, EC 2.4.2.21). Catalysed by nicotinate-nucleotide--dimethylbenzimidazole phosphoribosyltransferase: cobT (DEGR_31560).
Step 7: N1-(5-Phospho-alpha-D-ribosyl)-5,6-dimethylbenzimidazole => alpha-Ribazole. N1-(5-Phospho-alpha-D-ribosyl)-5,6-dimethylbenzimidazole + H2O <=> alpha-Ribazole + Orthophosphate (R04594, EC 3.1.3.73). Catalysed by alpha-ribazole phosphatase: gpmB (DEGR_31550).
Step 8: Adenosine-GDP-cobinamide + alpha-Ribazole => Cobamide coenzyme. Cobamide coenzyme + GMP <=> Adenosine-GDP-cobinamide + alpha-Ribazole (R05223, EC 2.7.8.26). Catalysed by adenosylcobinamide-GDP ribazoletransferase: cobS (DEGR_31540).

## Heme biosynthesis, plants and bacteria, glutamate => heme (module M00121, partly present)
Step 1: L-Glutamate => L-Glutamyl-tRNA(Glu). tRNA(Glu) + L-Glutamate + ATP <=> L-Glutamyl-tRNA(Glu) + Diphosphate + AMP (R05578, EC 6.1.1.17). Catalysed by glutamyl-tRNA synthetase: gluQ (DEGR_16070), gltX (DEGR_24890).
Step 2: L-Glutamyl-tRNA(Glu) => (S)-4-Amino-5-oxopentanoate. L-Glutamyl-tRNA(Glu) + NADPH + H+ <=> (S)-4-Amino-5-oxopentanoate + tRNA(Glu) + NADP+ (R04109, EC 1.2.1.70). Catalysed by glutamyl-tRNA reductase: hemA (DEGR_25740).
Step 3: (S)-4-Amino-5-oxopentanoate => 5-Aminolevulinate. 5-Aminolevulinate <=> (S)-4-Amino-5-oxopentanoate (R02272, EC 5.4.3.8). Catalysed by glutamate-1-semialdehyde 2,1-aminomutase: hemL (DEGR_21010).
Step 4: 5-Aminolevulinate => Porphobilinogen. 2 5-Aminolevulinate <=> Porphobilinogen + 2 H2O (R00036, EC 4.2.1.24). Catalysed by porphobilinogen synthase: DEGR_10890.
Step 5: Porphobilinogen => Hydroxymethylbilane. 4 Porphobilinogen + H2O <=> Hydroxymethylbilane + 4 Ammonia (R00084, EC 2.5.1.61). Catalysed by hydroxymethylbilane synthase: hemC (DEGR_29690).
Step 6: Hydroxymethylbilane => Uroporphyrinogen III. Hydroxymethylbilane <=> Uroporphyrinogen III + H2O (R03165, EC 4.2.1.75). Catalysed by uroporphyrinogen-III synthase: DEGR_34700; uroporphyrinogen III methyltransferase / synthase: DEGR_25760.
Step 7: Uroporphyrinogen III => Coproporphyrinogen III. Uroporphyrinogen III <=> Coproporphyrinogen III + 4 CO2 (R03197, EC 4.1.1.37). Catalysed by uroporphyrinogen decarboxylase: hemE (DEGR_12750).
Step 8: Coproporphyrinogen III => Protoporphyrinogen IX. Reaction R03220 or R06895. No gene is listed for this step.
Step 9: Protoporphyrinogen IX => Protoporphyrin. Protoporphyrinogen IX + 3 Oxygen <=> Protoporphyrin + 3 Hydrogen peroxide (R03222, EC 1.3.3.4). Catalysed by protoporphyrinogen/coproporphyrinogen III oxidase: DEGR_12730.
Step 10: Protoporphyrin => Heme. Protoporphyrin + Fe2+ <=> Heme + 2 H+ (R00310, EC 4.98.1.1). Catalysed by protoporphyrin/coproporphyrin ferrochelatase: hemH (DEGR_12740).

## Heme biosynthesis, bacteria, glutamyl-tRNA => coproporphyrin III => heme (module M00926, partly present)
Step 1: L-Glutamyl-tRNA(Glu) => (S)-4-Amino-5-oxopentanoate. Reaction R04109 (hemA), as in step 2 of module M00121.
Step 2: (S)-4-Amino-5-oxopentanoate => 5-Aminolevulinate. Reaction R02272 (hemL), as in step 3 of module M00121.
Step 3: 5-Aminolevulinate => Porphobilinogen. Reaction R00036 (DEGR_10890), as in step 4 of module M00121.
Step 4: Porphobilinogen => Hydroxymethylbilane. Reaction R00084 (hemC), as in step 5 of module M00121.
Step 5: Hydroxymethylbilane => Uroporphyrinogen III. Reaction R03165 (DEGR_34700, DEGR_25760), as in step 6 of module M00121.
Step 6: Uroporphyrinogen III => Coproporphyrinogen III. Reaction R03197 (hemE), as in step 7 of module M00121.
Step 7: Coproporphyrinogen III => Coproporphyrin III. Coproporphyrinogen III + 3 Oxygen <=> Coproporphyrin III + 3 Hydrogen peroxide (R04178, EC 1.3.3.15). Catalysed by protoporphyrinogen/coproporphyrinogen III oxidase: DEGR_12730.
Step 8: Coproporphyrin III => Fe-coproporphyrin III. Fe-coproporphyrin III + 2 H+ <=> Coproporphyrin III + Fe2+ (R11329, EC 4.99.1.9). Catalysed by protoporphyrin/coproporphyrin ferrochelatase: hemH.
Step 9: Fe-coproporphyrin III => Heme. Reaction R11522. No gene is listed for this step.

## Siroheme biosynthesis, glutamyl-tRNA => siroheme (module M00846, partly present)
Step 1: L-Glutamyl-tRNA(Glu) => (S)-4-Amino-5-oxopentanoate. Reaction R04109 (hemA), as in step 2 of module M00121.
Step 2: (S)-4-Amino-5-oxopentanoate => 5-Aminolevulinate. Reaction R02272 (hemL), as in step 3 of module M00121.
Step 3: 5-Aminolevulinate => Porphobilinogen. Reaction R00036 (DEGR_10890), as in step 4 of module M00121.
Step 4: Porphobilinogen => Hydroxymethylbilane. Reaction R00084 (hemC), as in step 5 of module M00121.
Step 5: Hydroxymethylbilane => Uroporphyrinogen III. Reaction R03165 (DEGR_34700, DEGR_25760), as in step 6 of module M00121.
Step 6: Uroporphyrinogen III => Precorrin 2. 2 S-Adenosyl-L-methionine + Uroporphyrinogen III <=> 2 S-Adenosyl-L-homocysteine + Precorrin 2 (R03194, EC 2.1.1.107). Catalysed by uroporphyrinogen III methyltransferase / synthase: DEGR_25760.
Step 7: Precorrin 2 => Sirohydrochlorin. Precorrin 2 + NAD+ <=> Sirohydrochlorin + NADH + H+ (R03947, EC 1.3.1.76). Catalysed by precorrin-2 dehydrogenase: DEGR_25750.
Step 8: Sirohydrochlorin => Siroheme. Reaction R02864. No gene is listed for this step.

## Further reactions
- Sirohydrochlorin => Cobalt-sirohydrochlorin. Sirohydrochlorin + Cobalt ion <=> Cobalt-sirohydrochlorin + 2 H+ (R05807, EC 4.99.1.3). Catalysed by sirohydrochlorin cobaltochelatase: DEGR_03080.
- Cobyrinate => Cob(II)yrinate a,c diamide. Cobyrinate + 2 L-Glutamine + 2 ATP + 2 H2O <=> Cob(II)yrinate a,c diamide + 2 L-Glutamate + 2 ADP + 2 Orthophosphate (R05815, EC 6.3.5.11). Catalysed by cobyrinic acid a,c-diamide synthase: DEGR_33250.
- Hydrogenobyrinate => Hydrogenobyrinate a,c diamide. Hydrogenobyrinate + 2 L-Glutamine + 2 ATP + 2 H2O <=> Hydrogenobyrinate a,c diamide + 2 Orthophosphate + 2 L-Glutamate + 2 ADP (R05224, EC 6.3.5.9). Catalysed by cobyrinic acid a,c-diamide synthase: DEGR_33250.
- Cob(I)yrinate a,c diamide => Adenosyl cobyrinate a,c diamide. Cob(I)yrinate a,c diamide + ATP <=> Adenosyl cobyrinate a,c diamide + Triphosphate (R05220, EC 2.5.1.17). Catalysed by cob(I)alamin adenosyltransferase: DEGR_15060; cob(I)alamin adenosyltransferase: DEGR_34810.
- Uroporphyrinogen I => Coproporphyrinogen I. Uroporphyrinogen I <=> Coproporphyrinogen I + 4 CO2 (R04972, EC 4.1.1.37). Catalysed by uroporphyrinogen decarboxylase: hemE.
- Protoporphyrin => Magnesium protoporphyrin. ATP + Protoporphyrin + Magnesium cation + H2O <=> ADP + Orthophosphate + Magnesium protoporphyrin + 2 H+ (R03877, EC 6.6.1.1). Catalysed by magnesium chelatase subunit I: DEGR_24880.
- Heme => Heme O. Heme + H2O + trans,trans-Farnesyl diphosphate <=> Heme O + Diphosphate (R07411, EC 2.5.1.141). Catalysed by heme o synthase: ctaB (DEGR_29390).
- Heme O => Heme A. Heme O + H2O + 2 Acceptor <=> Heme A + 2 Reduced acceptor (R07412, EC 1.17.99.9). Catalysed by heme a synthase: DEGR_29380.
- Cob(I)alamin => Cobamide coenzyme. ATP + Cob(I)alamin <=> Triphosphate + Cobamide coenzyme (R01492, EC 2.5.1.17). Catalysed by cob(I)alamin adenosyltransferase: DEGR_15060; cob(I)alamin adenosyltransferase: DEGR_34810.
- Cobinamide => Adenosyl cobinamide. ATP + Cobinamide <=> Triphosphate + Adenosyl cobinamide (R07268, EC 2.5.1.17). Catalysed by cob(I)alamin adenosyltransferase: DEGR_15060; cob(I)alamin adenosyltransferase: DEGR_34810.

## Modules complete in this genome
- Cobalamin biosynthesis, cobyrinate a,c-diamide => cobalamin (M00122)
